Organism: Cucumis sativus
Source: MapMan bin assignment (MapMan store resource 536)

Genes assigned to this bin (1):
- csav3_7g005870

MapMan bin: Cell division > cell cycle organisation > sister chromatid separation > spindle assembly checkpoint machinery > mitotic checkpoint kinase (BUB1)
Identifier: 13.2.5.5.1
Parent bin: Cell division > cell cycle organisation > sister chromatid separation > spindle assembly checkpoint machinery
